Purine and Pyrimidine Biosynthesis in Turicella otitidis ATCC 51513
Subsystem of EMBL GEMs Turicella otitidis ATCC 51513, a genome-scale metabolic model of Turicella otitidis ATCC 51513. It holds 19 reactions and 19 genes.
The model file names no subsystems; reactions are grouped by the subsystem or pathway that their identifiers have in BiGG, VMH, KEGG or MetaCyc, so a group may be only a fragment of its pathway.

- L-Aspartate + GTP + IMP → N6-(1,2-Dicarboxyethyl)-AMP + GDP + 2 H+ + Phosphate in the cytosol. Adenylosuccinate synthase (EC 6.3.4.4), encoded by WP_004601276.1.
- N6-(1,2-Dicarboxyethyl)-AMP ⇌ AMP + Fumarate in the cytosol. Adenylsuccinate lyase (EC 4.3.2.2), encoded by WP_004601185.1.
- (S)-2-[5-Amino-1-(5-phospho-D-ribosyl)imidazole-4-carboxamido]succinate ⇌ 5-Amino-1-(5-Phospho-D-ribosyl)imidazole-4-carboxamide + Fumarate in the cytosol. Adenylosuccinate lyase (EC 4.3.2.2), encoded by WP_004601185.1.
- 10-Formyltetrahydrofolate + 5-Amino-1-(5-Phospho-D-ribosyl)imidazole-4-carboxamide ⇌ 5-Formamido-1-(5-phospho-D-ribosyl)imidazole-4-carboxamide + 5,6,7,8-Tetrahydrofolate in the cytosol. Phosphoribosylaminoimidazolecarboxamide formyltransferase (EC 2.1.2.3), encoded by WP_004600927.1.
- H2O + IMP ⇌ 5-Formamido-1-(5-phospho-D-ribosyl)imidazole-4-carboxamide in the cytosol. IMP cyclohydrolase (EC 3.5.4.10), encoded by WP_004600927.1.
- 10-Formyltetrahydrofolate + N1-(5-Phospho-D-ribosyl)glycinamide ⇌ N2-Formyl-N1-(5-phospho-D-ribosyl)glycinamide + H+ + 5,6,7,8-Tetrahydrofolate in the cytosol. Phosphoribosylglycinamide formyltransferase (EC 2.1.2.2), encoded by WP_004600928.1.
- ATP + N2-Formyl-N1-(5-phospho-D-ribosyl)glycinamide + L-Glutamine + H2O → ADP + 2-(Formamido)-N1-(5-phospho-D-ribosyl)acetamidine + L-Glutamate + H+ + Phosphate in the cytosol. Phosphoribosylformylglycinamidine synthase (EC 6.3.5.3), encoded by WP_004601299.1 or (WP_004601113.1 and WP_004601114.1).
- ATP + 2-(Formamido)-N1-(5-phospho-D-ribosyl)acetamidine → ADP + 5-amino-1-(5-phospho-D-ribosyl)imidazole + 2 H+ + Phosphate in the cytosol. Phosphoribosylaminoimidazole synthase (EC 6.3.3.1), encoded by WP_004601104.1.
- L-Aspartate + Carbamoyl phosphate → N-Carbamoyl-L-aspartate + H+ + Phosphate in the cytosol. Aspartate carbamoyltransferase (EC 2.1.3.2), encoded by WP_004600817.1.
- (S)-Dihydroorotate + H2O ⇌ N-Carbamoyl-L-aspartate + H+ in the cytosol. Dihydroorotase (EC 3.5.2.3), encoded by WP_082245172.1.
- (S)-Dihydroorotate + Ubiquinone-8 → Orotate + Ubiquinol-8 in the cytosol. Dihydoorotic acid dehydrogenase (quinone8), encoded by WP_004600561.1.
- Orotidine 5'-phosphate + Diphosphate ⇌ Orotate + 5-Phospho-alpha-D-ribose 1-diphosphate in the cytosol. Orotate phosphoribosyltransferase (EC 2.4.2.10), encoded by WP_004601282.1.
- L-Glutamine + H2O + 5-Phospho-alpha-D-ribose 1-diphosphate → L-Glutamate + Diphosphate + 5-Phospho-beta-D-ribosylamine in the cytosol. Glutamine phosphoribosyldiphosphate amidotransferase (EC 2.4.2.14), encoded by WP_004600106.1 or WP_004601934.1.
- ATP + Glycine + 5-Phospho-beta-D-ribosylamine ⇌ ADP + N1-(5-Phospho-D-ribosyl)glycinamide + H+ + Phosphate in the cytosol. Phosphoribosylglycinamide synthase (EC 6.3.4.13), encoded by WP_004601186.1.
- ATP + Formate + N1-(5-Phospho-D-ribosyl)glycinamide → ADP + N2-Formyl-N1-(5-phospho-D-ribosyl)glycinamide + H+ + Phosphate in the cytosol. GAR transformylase-T (EC 2.1.2.-), encoded by WP_004601275.1.
- (S)-Dihydroorotate + Menaquinone 8 → Menaquinol 8 + Orotate in the cytosol. Dihydroorotic acid (menaquinone-8), encoded by WP_004600561.1.
- ATP + L-Glutamine + H2O + Xanthosine 5'-phosphate → AMP + L-Glutamate + GMP + 2 H+ + Diphosphate in the cytosol. GMP synthase (EC 6.3.5.2), encoded by WP_004601384.1.
- H+ + Orotidine 5'-phosphate → CO2 + UMP in the cytosol. Orotidine-5'-phosphate decarboxylase (EC 4.1.1.23), encoded by WP_004600629.1.
- 5-amino-1-(5-phospho-D-ribosyl)imidazole-4-carboxylate + L-Aspartate + ATP → (S)-2-[5-Amino-1-(5-phospho-D-ribosyl)imidazole-4-carboxamido]succinate + ADP + H+ + Phosphate in the cytosol. Phosphoribosylaminoimidazolesuccinocarboxamide synthase (EC 6.3.2.6), encoded by WP_004601120.1.